Organism: Martelella mediterranea DSM 17316. Proteins placed by automatic annotation (unreviewed entries).

Sub-pathway: 5-aminolevulinate from glycine
Step 1 of 1: 5-aminolevulinate synthase (EC 2.3.1.37). Genes: hemA (Mame_01039, A0A1U9YYE5)
  succinyl-CoA + glycine + H(+) = 5-aminolevulinate + CO2 + CoA [RHEA:12921]

Sub-pathway: coproporphyrinogen-III from 5-aminolevulinate
Step 1 of 4: porphobilinogen synthase (EC 4.2.1.24). Genes: hemB (Mame_03612, A0A1U9Z5C8)
  2 5-aminolevulinate = porphobilinogen + 2 H2O + H(+) [RHEA:24064]
Step 2 of 4: hydroxymethylbilane synthase (EC 2.5.1.61). Genes: hemC (Mame_01991, A0A1U9Z0W0)
  4 porphobilinogen + H2O = hydroxymethylbilane + 4 NH4(+) [RHEA:13185]
Step 3 of 4: uroporphyrinogen-III synthase (EC 4.2.1.75). Genes: Mame_01990 (A0A1U9Z104)
  hydroxymethylbilane = uroporphyrinogen III + H2O [RHEA:18965]
Step 4 of 4: uroporphyrinogen decarboxylase (EC 4.1.1.37). Genes: hemE (Mame_00750, A0A1U9YXG7)
  uroporphyrinogen III + 4 H(+) = coproporphyrinogen III + 4 CO2 [RHEA:19865]

Sub-pathway: protoporphyrinogen-IX from coproporphyrinogen-III (AdoMet route)
Step 1 of 1: coproporphyrinogen dehydrogenase (EC 1.3.98.3). Genes: hemN_1 (Mame_02803, A0A1U9Z358)
  coproporphyrinogen III + 2 S-adenosyl-L-methionine = protoporphyrinogen IX + 2 5'-deoxyadenosine + 2 L-methionine + 2 CO2 [RHEA:15425]

Sub-pathway: protoporphyrin-IX from protoporphyrinogen-IX
Step 1 of 1. Genes: Mame_00749 (A0A1U9YXF4)
  protoporphyrinogen IX + 3 A = protoporphyrin IX + 3 AH2 [RHEA:62000]

Pathway: protoporphyrin-IX biosynthesis (porphyrin-containing compound metabolism) in Martelella mediterranea DSM 17316.
